Chorismate biosynthesis in Methylovulum psychrotolerans

Class: Metabolic intermediate biosynthesis. Proteins placed by automatic annotation (unreviewed entries).

Sub-pathway: chorismate from D-erythrose 4-phosphate and phosphoenolpyruvate
Step 1 of 7: 3-deoxy-7-phosphoheptulonate synthase (EC 2.5.1.54). Genes: AADEFJLK_00915 (A0A1Z4BWI9)
  D-erythrose 4-phosphate + phosphoenolpyruvate + H2O = 7-phospho-2-dehydro-3-deoxy-D-arabino-heptonate + phosphate [RHEA:14717]
Step 2 of 7: 3-dehydroquinate synthase (EC 4.2.3.4). Genes: aroB (AADEFJLK_00298, A0A1Z4C1U7)
  7-phospho-2-dehydro-3-deoxy-D-arabino-heptonate = 3-dehydroquinate + phosphate [RHEA:21968]
Step 3 of 7: 3-dehydroquinate dehydratase (EC 4.2.1.10). Genes: aroQ (AADEFJLK_00827, A0A1Z4BYT3)
  3-dehydroquinate = 3-dehydroshikimate + H2O [RHEA:21096]
Step 4 of 7: shikimate dehydrogenase (NADP(+)) (EC 1.1.1.25). Genes: aroE (AADEFJLK_03810, A0A2S5CI08)
  shikimate + NADP(+) = 3-dehydroshikimate + NADPH + H(+) [RHEA:17737]
Step 5 of 7: shikimate kinase (EC 2.7.1.71). Genes: aroK (AADEFJLK_00299, A0A1Z4C1V3)
  shikimate + ATP = 3-phosphoshikimate + ADP + H(+) [RHEA:13121]
Step 6 of 7: 3-phosphoshikimate 1-carboxyvinyltransferase (EC 2.5.1.19). Genes: aroA (AADEFJLK_03866, A0A2S5CHS6)
  3-phosphoshikimate + phosphoenolpyruvate = 5-O-(1-carboxyvinyl)-3-phosphoshikimate + phosphate [RHEA:21256]
Step 7 of 7: chorismate synthase (EC 4.2.3.5). Genes: aroC (AADEFJLK_02173, A0A1Z4C1J4)
  5-O-(1-carboxyvinyl)-3-phosphoshikimate = chorismate + phosphate [RHEA:21020]
